Organism: Glaucomycena venus. Proteins placed by automatic annotation (unreviewed entries).

Sub-pathway: GMP from XMP (L-Gln route)
Step 1 of 1: GMP synthase (glutamine-hydrolyzing) (EC 6.3.5.2). Genes: MVEN_02458700 (A0A8H6WX11)
  XMP + L-glutamine + ATP + H2O = GMP + L-glutamate + AMP + diphosphate + 2 H(+) [RHEA:11680]

Pathway: GMP biosynthesis (purine metabolism) in Glaucomycena venus.
